Siroheme biosynthesis in Nocardioides jejuensis

Class: Porphyrin-containing compound metabolism. Proteins placed by automatic annotation (unreviewed entries).

Sub-pathway: sirohydrochlorin from precorrin-2
Step 1 of 1: precorrin-2 dehydrogenase (EC 1.3.1.76). Genes: cobA (EPD65_01405, A0A4R1CH52)
  precorrin-2 + NAD(+) = sirohydrochlorin + NADH + 2 H(+) [RHEA:15613]
